EMBL GEMs Caldimonas manganoxidans ATCC BAA 369: Propanoate metabolism
Organism: Caldimonas manganoxidans ATCC BAA 369
3 reactions and 4 genes.
The model file names no subsystems; reactions are grouped by the subsystem or pathway that their identifiers have in BiGG, VMH, KEGG or MetaCyc, so a group may be only a fragment of its pathway.

reaction | equation | compartment | EC | gene rule | PMID
ACS2: Acetyl-CoA synthase (propionate) | ATP + CoA + Propionate (n-C3:0) -> AMP + Propanoyl-CoA + Diphosphate | cytosol | 6.2.1.17 | WP_019560393.1 or WP_019562175.1 | -
PPCOAC: Propionyl-CoA carboxylase | ATP + Bicarbonate + Propanoyl-CoA -> ADP + H+ + (S)-Methylmalonyl-CoA + Phosphate | cytosol | 6.4.1.3 | WP_019561211.1 | -
MMTSAO: (S)-Methylmalonate semialdehyde:NAD+ oxidoreductase (CoA-propanoylating) | CoA + NAD+ + (S)-Methylmalonate semialdehyde -> CO2 + NADH + Propanoyl-CoA | cytosol | 1.2.1.27 | WP_019561481.1 | -

Genes: WP_019560393.1, WP_019562175.1, WP_019561481.1, WP_019561211.1